Organism: Acer truncatum
Source: MapMan bin assignment (PLAZA 5.0)

Electron supply (9):
Atru.chr5.2120 Atru.chr13.801 Atru.chr11.1601 Atru.chr5.736 Atru.chr2.1564 Atru.chr5.737 Atru.chr3.2915 Atru.chr3.2971 Atru.chr12.2330

Delta-9 stearoyl-ACP desaturase (4):
Atru.chr13.1709, Atru.chr4.1449, Atru.chr2.214, Atru.chr10.611

Delta-12/delta-15 desaturase (6):
Atru.chr8.2257, Atru.chr7.108, Atru.chr3.2405, Atru.chr3.4197, Atru.chr8.1106, Atru.chr3.2406

Trans-delta-3-hexadecenoic phosphatidylglycerol desaturase (3):
Atru.chr2.3340 Atru.chr2.3337 Atru.chr2.3378

Delta-7/delta-9 desaturase (1):
Atru.chr1.2951

MapMan bin: Lipid metabolism > fatty acid biosynthesis > fatty acid desaturation
Identifier: 5.1.7
Parent bin: Lipid metabolism > fatty acid biosynthesis
Child terms with annotated genes: Lipid metabolism > fatty acid biosynthesis > fatty acid desaturation > electron supply (9); Lipid metabolism > fatty acid biosynthesis > fatty acid desaturation > delta-9 stearoyl-ACP desaturase (4); Lipid metabolism > fatty acid biosynthesis > fatty acid desaturation > delta-12/delta-15 fatty acid desaturase (FAD2/3/6-8) (6); Lipid metabolism > fatty acid biosynthesis > fatty acid desaturation > trans-delta-3-hexadecenoic acid phosphatidylglycerol desaturase (FAD4) (3); Lipid metabolism > fatty acid biosynthesis > fatty acid desaturation > delta-7/delta-9 fatty acid desaturase (FAD5/ADS) (1)
